Organism: Asparagus officinalis
Source: MapMan bin assignment (PLAZA 5.0)

Genes assigned to this bin (3):
- evm.TU.AsparagusV1_09.1387.V1.1
- evm.TU.AsparagusV1_02.1111.V1.1
- evm.TU.AsparagusV1_03.978.V1.1

MapMan bin: Protein translocation > nucleus > nucleocytoplasmic transport > RanGDP-specific nuclear import factor (NTF2)
Identifier: 23.5.1.6
Parent bin: Protein translocation > nucleus > nucleocytoplasmic transport
